EMBL GEMs Mitsuaria chitosanitabida NBRC 102408: Transport, Outer Membrane
Organism: Mitsuaria chitosanitabida NBRC 102408
30 reactions and 19 genes.
The model file names no subsystems; reactions are grouped by the subsystem or pathway that their identifiers have in BiGG, VMH, KEGG or MetaCyc, so a group may be only a fragment of its pathway.

- 1,4-alpha-D-glucan [extracellular space] => 1,4-alpha-D-glucan [periplasm]. 1,4-alpha-D-glucan transport via diffusion (extracellular to periplasm) irreversible (EC 2.4.1.161), encoded by WP_084452041.1.
- 3-Methylbutanoic acid [extracellular space] <=> 3-Methylbutanoic acid [periplasm]. 3-methylbutanoic acid transport via diffusion (extracellular to periplasm), encoded by WP_067064500.1 or WP_084452268.1.
- 3-Oxoadipate [extracellular space] <=> 3-Oxoadipate [periplasm]. 3OXOADPt LPAREN ex RPAREN, no gene assigned.
- Arsenate [extracellular space] <=> Arsenate [periplasm]. Arsenate transporter (extracellular to periplasm), encoded by WP_067064500.1 or WP_084452268.1.
- Butanol [extracellular space] <=> Butanol [periplasm]. Butanol transport via diffusion (extracellular to periplasm), encoded by WP_067064500.1 or WP_084452268.1.
- Benzoate [extracellular space] <=> Benzoate [periplasm]. Benzoate transport via diffusion (extracellular to periplasm), encoded by WP_067064500.1 or WP_084452268.1.
- Chloramphenicol [periplasm] + H+ [periplasm] => H+ [cytosol] + Chloramphenicol [extracellular space]. Chloramphenicol transport via TolC system, encoded by (WP_067069723.1 and WP_084451884.1 and WP_084452116.1) or (WP_084451884.1 and WP_084451886.1 and WP_084452116.1) or (WP_084451886.1 and WP_084452116.1 and WP_084453312.1).
- Chromate [extracellular space] <=> Chromate [periplasm]. Cromate transport via diffusion (extracellular to periplasm), encoded by WP_067064500.1 or WP_084452268.1.
- Deoxyadenosine [extracellular space] <=> Deoxyadenosine [periplasm]. Deoxyadenosine transport via diffusion (extracellular to periplasm), no gene assigned.
- Doxorubicin [periplasm] + H+ [periplasm] => H+ [cytosol] + Doxorubicin [extracellular space]. Doxorubicin transport via TolC system, encoded by (WP_067069723.1 and WP_084451884.1 and WP_084452116.1) or (WP_084451884.1 and WP_084451886.1 and WP_084452116.1) or (WP_084451886.1 and WP_084452116.1 and WP_084453312.1).
- Fe-enterobactin [extracellular space] + H+ [periplasm] => H+ [cytosol] + Fe-enterobactin [periplasm]. Fe-enterobactin transport via ton system (extracellular), encoded by (WP_067065517.1 and WP_067067333.1 and WP_067067334.1) or (WP_067062922.1 and WP_067065517.1 and WP_067067334.1 and WP_084452579.1) or (WP_067063721.1 and WP_067065517.1 and WP_067067334.1 and WP_084452579.1) or (WP_067065517.1 and WP_067066357.1 and WP_067067333.1 and WP_067067334.1) or (WP_067065517.1 and WP_067067333.1 and WP_067067334.1 and WP_084452579.1).
- Fusidic acid [periplasm] + H+ [periplasm] => H+ [cytosol] + Fusidic acid [extracellular space]. Fusidic acid transport via TolC system, encoded by (WP_067069723.1 and WP_084451884.1 and WP_084452116.1) or (WP_084451884.1 and WP_084451886.1 and WP_084452116.1) or (WP_084451886.1 and WP_084452116.1 and WP_084453312.1).
- Guanine [extracellular space] <=> Guanine [periplasm]. Guanine transport via diffusion (extracellular to periplasm), encoded by WP_067064500.1 or WP_084452268.1.
- 4-Hydroxyphenylacetate [extracellular space] <=> 4-Hydroxyphenylacetate [periplasm]. 4-hydroxyphenylacetate transport via diffusion (extracellular to periplasm), encoded by WP_067061801.1.
- Isobutyrate [extracellular space] <=> Isobutyrate [periplasm]. Isobutyrate transport via diffusion (extracellular to periplasm), encoded by WP_067064500.1 or WP_084452268.1.
- Inosine [extracellular space] <=> Inosine [periplasm]. Inosine transport via diffusion (extracellular to periplasm), no gene assigned.
- KDO(2)-lipid IV(A) [periplasm] => KDO(2)-lipid IV(A) [extracellular space]. KDO(2)-lipid IV A transport via vector (periplasm to extracellular), no gene assigned.
- Maltopentaose [extracellular space] => Maltopentaose [periplasm]. MaltopentaoseMaltotriose transport via diffusion (extracellular to periplasm) irreversible, encoded by WP_084452041.1.
- Maltose [extracellular space] => Maltose [periplasm]. MaltoseMaltotriose transport via diffusion (extracellular to periplasm) irreversible, encoded by WP_084452041.1.
- Maltotriose [extracellular space] => Maltotriose [periplasm]. Maltotriose transport via diffusion (extracellular to periplasm) irreversible, encoded by WP_084452041.1.
- Maltotetraose [extracellular space] => Maltotetraose [periplasm]. MaltotetraoseMaltotriose transport via diffusion (extracellular to periplasm) irreversible, encoded by WP_084452041.1.
- H+ [periplasm] + Minocycline [periplasm] => H+ [cytosol] + Minocycline [extracellular space]. Minocycline transport via TolC system, encoded by (WP_067069723.1 and WP_084451884.1 and WP_084452116.1) or (WP_084451884.1 and WP_084451886.1 and WP_084452116.1) or (WP_084451886.1 and WP_084452116.1 and WP_084453312.1).
- Oxalate [extracellular space] <=> Oxalate [periplasm]. Oxalate:Formate antiporter (extracellular to periplasm), encoded by WP_067064500.1 or WP_084452268.1.
- H+ [periplasm] + Salmochelin-S4-Fe-III [extracellular space] => H+ [cytosol] + Salmochelin-S4-Fe-III [periplasm]. Salmochelin S4 Fe III transport via ton system extracellular, encoded by (WP_067062922.1 and WP_067063083.1 and WP_067065517.1 and WP_067067334.1) or (WP_067063083.1 and WP_067065517.1 and WP_067067333.1 and WP_067067334.1) or (WP_067065517.1 and WP_067066357.1 and WP_067067333.1 and WP_067067334.1) or (WP_067065517.1 and WP_067067333.1 and WP_067067334.1 and WP_067068502.1) or (WP_067065517.1 and WP_067067333.1 and WP_067067334.1 and WP_084452579.1) or (WP_067065517.1 and WP_067067333.1 and WP_067067334.1 and WP_084452597.1).
- Toluene [extracellular space] <=> Toluene [periplasm]. Toluene  outer membrane porin transport, encoded by WP_067064500.1 or WP_084452268.1.
- H+ [periplasm] + Tetracycline [periplasm] => H+ [cytosol] + Tetracycline [extracellular space]. Tetracycline transport via TolC system, encoded by (WP_067069723.1 and WP_084451884.1 and WP_084452116.1) or (WP_084451884.1 and WP_084451886.1 and WP_084452116.1) or (WP_084451886.1 and WP_084452116.1 and WP_084453312.1).
- Novobiocin [extracellular space] <=> Novobiocin [periplasm]. Novobiocin transport via diffusion (extracellular to periplasm), spontaneous (no gene).
- H+ [periplasm] + Novobiocin [periplasm] => H+ [cytosol] + Novobiocin [extracellular space]. Novobiocin transport via TolC system, encoded by (WP_067069723.1 and WP_084451884.1 and WP_084452116.1) or (WP_084451884.1 and WP_084451886.1 and WP_084452116.1) or (WP_084451886.1 and WP_084452116.1 and WP_084453312.1).
- Rifampin [extracellular space] <=> Rifampin [periplasm]. Rifampin transport via diffusion (extracellular to periplasm), spontaneous (no gene).
- H+ [periplasm] + Rifampin [periplasm] => H+ [cytosol] + Rifampin [extracellular space]. Rifampin transport via TolC system, encoded by (WP_067069723.1 and WP_084451884.1 and WP_084452116.1) or (WP_084451884.1 and WP_084451886.1 and WP_084452116.1) or (WP_084451886.1 and WP_084452116.1 and WP_084453312.1).